Organism: Schrenkiella parvula
Source: MapMan bin assignment (PLAZA 5.0)

Genes assigned to this bin (2):
- Sp6g03810
- Sp7g19360

MapMan bin: Photosynthesis > photophosphorylation > photosystem II > PS-II complex > oxygen-evolving center (OEC) extrinsic components > component OEC16/PsbQ
Identifier: 1.1.1.2.2.3
Parent bin: Photosynthesis > photophosphorylation > photosystem II > PS-II complex > oxygen-evolving center (OEC) extrinsic components
